# Chromatin organisation > DNA methylation > RNA-directed DNA methylation (RdDM) pathway > RNA polymerase-IV-positioning factor (SHH)

Organism: Triticum turgidum
Source: MapMan bin assignment (PLAZA 5.0)

Genes assigned to this bin (13):
TRITD5Av1G135540, TRITD7Av1G084870, TRITD6Av1G226570, TRITD6Bv1G227850, TRITD6Bv1G228000, TRITD6Av1G226590, TRITD6Av1G226600, TRITD7Bv1G059370, TRITD6Av1G226530, TRITD6Av1G226560, TRITD6Bv1G227840, TRITD6Av1G226620, TRITD5Bv1G114280

Identifier: 12.5.1.7
Parent bin: Chromatin organisation > DNA methylation > RNA-directed DNA methylation (RdDM) pathway
